Organism: Spirodela polyrhiza
Source: MapMan bin assignment (MapMan store resource 545)

Genes assigned to this bin (2):
- spipo18g0022600
- spipo19g0016200

MapMan bin: Amino acid metabolism > shikimate group amino acid biosynthesis > tryptophan > anthranilate phosphoribosyltransferase
Identifier: 4.5.3.2
Parent bin: Amino acid metabolism > shikimate group amino acid biosynthesis > tryptophan
